A KEGG organism pathway
Organism: Winogradskyella sp. PG-2 (Prokaryotes > Bacteria > Bacteroidota > Winogradskyella)
Projected from a reference pathway through KEGG orthologs, so not all of it need apply to this organism.

Reactions
- Chloroacetaldehyde => Chloroacetic acid. Chloroacetaldehyde + NAD+ + H2O <=> Chloroacetic acid + NADH + H+ (R05286, EC 1.2.1.3). Catalysed by aldehyde dehydrogenase (NAD+): WPG_0936.
- Chloroacetic acid => Glycolate. Chloroacetic acid + H2O <=> Glycolate + Hydrochloric acid (R05287, EC 3.8.1.2). Catalysed by 2-haloacid dehalogenase: WPG_2963.
- trans-3-Chloroallyl aldehyde => trans-3-Chloroacrylic acid. trans-3-Chloroallyl aldehyde + H2O <=> trans-3-Chloroacrylic acid + 2 H+ (R05237, EC 1.2.1.3). Catalysed by aldehyde dehydrogenase (NAD+): WPG_0936.
- cis-3-Chloroallyl aldehyde => cis-3-Chloroacrylic acid. cis-3-Chloroallyl aldehyde + H2O <=> cis-3-Chloroacrylic acid + 2 H+ (R05238, EC 1.2.1.3). Catalysed by aldehyde dehydrogenase (NAD+): WPG_0936.

The pathway described above: Chloroalkane and chloroalkene degradation - Winogradskyella sp. PG-2
KEGG pathway win00625
Class: Metabolism > Xenobiotics biodegradation and metabolism
